EMBL GEMs Paenibacillus pasadenensis DSM 19293, a genome-scale metabolic model of Paenibacillus pasadenensis DSM 19293: subsystems with one or two reactions
The model file names no subsystems; reactions are grouped by the subsystem or pathway that their identifiers have in BiGG, VMH, KEGG or MetaCyc, so a group may be only a fragment of its pathway.

Benzoate degradation
- CoA + 3-Oxoadipyl-CoA → Acetyl-CoA + Succinyl-CoA in the cytosol. 3-oxoadipyl-CoA thiolase (EC 2.3.1.174), encoded by WP_043112061.1.

Pentose and glucuronate interconversions
- 2 H2O + Alpha-L-Arabinan (3 subunits) → 3 L-Arabinose in the extracellular space. Alpha-N-arabinofuranosidase, encoded by WP_028596952.1.
- ATP + D-Ribulose → ADP + H+ + D-Ribulose 5-phosphate in the cytosol. RBK Dr (EC 2.7.1.16, 2.7.1.47), encoded by WP_028597213.1.

Carbohydrate Metabolism
- (S)-2-Acetolactate + H+ → CO2 + R Acetoin in the cytosol. Acetolactate decarboxylase (EC 4.1.1.5), no gene assigned.

Fatty Acid Degradation
- Crotonoyl-CoA + H+ + NADH → Butanoyl-CoA + NAD+ in the cytosol. Acyl-CoA dehydrogenase (butanoyl-CoA) (EC 1.3.99.2), encoded by WP_028597266.1.
- ATP + CoA + Tetradecanoate (n-C14:0) → AMP + Diphosphate + Tetradecanoyl-CoA (n-C14:0CoA) in the cytosol. Fatty acid  CoA ligase  tetradecanoate, encoded by WP_028597265.1 or WP_028600076.1.

Vitamins & Cofactor Biosynthesis
- Acyl carrier protein + H2O → Apoprotein + H+ + Pantetheine 4'-phosphate in the cytosol. [acyl-carrier-protein] phosphodiesterase (EC 3.1.4.14), encoded by WP_028599207.1.

Propanoate metabolism
- ATP + CoA + Propionate (n-C3:0) → AMP + Propanoyl-CoA + Diphosphate in the cytosol. Acetyl-CoA synthase (propionate) (EC 6.2.1.17), encoded by WP_028596925.1 or WP_028597580.1.

Alternate Carbon, Butanediol Metabolism
- CoA + NAD+ + R Acetoin → Acetaldehyde + Acetyl-CoA + H+ + NADH in the cytosol. Acetoin dehydrogenase, encoded by WP_028596926.1 and WP_028596927.1 and WP_028597198.1.

Nucleotides
- DAMP + DATP ⇌ 2 DADP in the cytosol. Adenylate kinase (d form), encoded by WP_028598216.1.
- ATP + H+ + Sulfate → Adenosine 5'-phosphosulfate + Diphosphate in the cytosol. Sulfate adenylyltransferase (EC 2.7.7.4), encoded by WP_028598228.1.

Coenzymes and prosthetic groups
- 5-amino-1-(5-phospho-D-ribosyl)imidazole + H2O → 4-Amino-5-hydroxymethyl-2-methylpyrimidine + Glycolaldehyde + 0.5 O2 + Phosphate in the cytosol. 4 amino 5 hydroxymethyl 2 methylpyrimidine synthetase, encoded by WP_028598132.1.
- Dethiobiotin + 2 Sulfur → Biotin + H+ + Hydrogen sulfide in the cytosol. Biotin synthase (EC 2.8.1.6), encoded by WP_052333237.1.

IMP Biosynthesis
- 5-amino-1-(5-phospho-D-ribosyl)imidazole + CO2 ⇌ 5-amino-1-(5-phospho-D-ribosyl)imidazole-4-carboxylate + H+ in the cytosol. Phosphoribosylaminoimidazole carboxylase (EC 4.1.1.21), no gene assigned.

Stickland Reaction
- 2-Oxoglutarate + D-Alanine ⇌ D-Glutamate + Pyruvate in the cytosol. D-alanine transaminase (EC 2.6.1.21), encoded by WP_084137220.1.

Glycerolipid metabolism
- D-Glyceraldehyde + H+ + NADPH → Glycerol + NADP+ in the cytosol. Alcohol dehydrogenase  glycerol  NADP (EC 1.1.1.72), encoded by WP_028597644.1 or WP_028598083.1.
- ATP + Dihydroxyacetone → ADP + Dihydroxyacetone phosphate + H+ in the cytosol. Dihydroxyacetone kinase (EC 2.7.1.29), encoded by WP_028597477.1.

ATP-driven transport
- ATP [cytosol] + H2O [cytosol] + L-Arginine [extracellular space] → ADP [cytosol] + L-Arginine [cytosol] + H+ [cytosol] + Phosphate [cytosol]. L-arginine transport via ABC system (EC 3.6.3.21), encoded by WP_028600053.1 and WP_028600755.1 and WP_043112092.1.
- ATP [cytosol] + H2O [cytosol] + L-Lysine [extracellular space] → ADP [cytosol] + H+ [cytosol] + L-Lysine [cytosol] + Phosphate [cytosol]. L-lysine transport via ABC system (EC 3.6.3.21), encoded by WP_084136781.1.

Starch and sucrose metabolism
- H2O + Cellobiose → 2 D-Glucose in the cytosol. Beta-glucosidase (EC 3.2.1.74), encoded by WP_084137083.1.
- H2O + Maltose → 2 D-Glucose in the cytosol. Alpha glucosidase (EC 3.2.1.20), encoded by WP_028600265.1 or WP_084137449.1.

Aromatic Compound degradation
- H2O + NAD+ + Benzaldehyde → 2 H+ + NADH + Benzoate in the cytosol. Benzaldehyde dehydrogenase (EC 1.2.1.29), encoded by WP_028599674.1.
- H2O + NAD+ + 4-Hydroxybenzaldehyde → 4-Hydroxybenzoate + 2 H+ + NADH in the cytosol. VNDH 2 (EC 1.2.1.64), encoded by WP_028599674.1.

Cellulose Metabolism
- Phosphate + Cellobiose ⇌ D-Glucose 1-phosphate + D-Glucose in the cytosol. Cellobiose phosphorylase (EC 2.4.1.20), encoded by WP_084136879.1.
- 124 H2O + Celluose (n=500 repeating units, beta-1,4 glc) → 125 Cellulose (n=4 repeating units) in the extracellular space. Endoglucanase (beta-1,4 glc) (extracellular), encoded by WP_052333320.1.

Alternate Carbon and Nitrogen source, Amines and Polyamines Metabolism
- H2O + Choline sulfate → Choline + H+ + Sulfate in the cytosol. CHOLINE-SULFATASE-RXN (EC 3.1.6.6), encoded by WP_028597835.1.

Folate biosynthesis
- Dihydroneopterin → Glycolaldehyde + 2 Amino 4 hydroxy 6 hydroxymethyl 7 8 dihydropteridine in the cytosol. Dihydroneopterin aldolase, encoded by WP_028598311.1.
- 4-Aminobenzoate + 2 Amino 4 hydroxy 6 hydroxymethyl 7 8 dihydropteridine → Dihydropteroate + H2O in the cytosol. Dihydropteroate synthase, encoded by WP_028598310.1.

UTP/CTP de novo Synthesis
- (S)-Dihydroorotate + Menaquinone 6 ⇌ Orotate + Menaquinol 6 in the cytosol. DHORD3 (EC 1.3.3.1), encoded by WP_028599521.1.

Riboflavin metabolism
- GTP + 3 H2O → Formate + 2 H+ + Diphosphate + 2 5 Diamino 6 hydroxy 4 5 phosphoribosylamino pyrimidine in the cytosol. GTP cyclohydrolase II, encoded by WP_052333430.1.
- H+ + H2O + 2 5 Diamino 6 hydroxy 4 5 phosphoribosylamino pyrimidine → 5-Amino-6-(5'-phosphoribosylamino)uracil + Ammonium in the cytosol. Diaminohydroxyphosphoribosylaminopyrimidine deaminase, encoded by WP_028599822.1.

Fructose and mannose metabolism
- D-Fructose 1-phosphate ⇌ Dihydroxyacetone phosphate + D-Glyceraldehyde in the cytosol. D Fructose 1 phosphate D glyceraldehyde 3 phosphate lyase (EC 4.1.2.13), encoded by WP_028598045.1.
- H+ [extracellular space] + L-Rhamnose [extracellular space] → H+ [cytosol] + L-Rhamnose [cytosol]. L-rhamnose transport via proton symport, no gene assigned.

Energy Metabolism
- 2 Fe3+ [extracellular space] + Ubiquinol [cytosol] → 2 Fe2+ [extracellular space] + 2 H+ [extracellular space] + Ubiquinone [cytosol]. Quinon:iron(III) oxidoreductase, no gene assigned.

Redox Metabolism
- Iron(II) mycobactin T ⇌ Fe2+ + Mycobactin T in the cytosol. FETRANS, no gene assigned.

Iron uptake and metabolism
- 2 Flavodoxin semi oxidized + NADPH → 2 Flavodoxin reduced + H+ + NADP+ in the cytosol. Flavodoxin reductase (NADPH), no gene assigned.

Glycolysis
- FAD [cytosol] + D-Gluconate [periplasm] ⇌ FADH2 [cytosol] + 2-Dehydro-D-gluconate [periplasm]. GADktpp (EC 1.1.99.3), no gene assigned.

Glycine, serine and threonine metabolism
- Glycine + H+ + Lipoylprotein → CO2 + S Aminomethyldihydrolipoylprotein in the cytosol. Glycine-cleavage complex (EC 1.4.4.2), encoded by WP_028598529.1 and WP_028598530.1.

One carbon pool by folate
- 5,6,7,8-Tetrahydrofolate + S Aminomethyldihydrolipoylprotein → 5,10-Methylenetetrahydrofolate + Ammonium + Dihydrolipolprotein in the cytosol. Glycine cleavage complex (EC 2.1.2.10), encoded by WP_028598528.1.

Glyoxylate and dicarboxylate metabolism
- Glycolate + O2 → Glyoxylate + Hydrogen peroxide in the cytosol. Glycolate oxidase (EC 1.1.3.15), encoded by WP_028600110.1 or WP_052333005.1.
- Glyoxylate + H2O + O2 → H+ + Hydrogen peroxide + Oxalate in the cytosol. Glyoxylate dehydrogenase (EC 1.2.3.5), encoded by WP_028599074.1.

Glycogen Metabolism
- 1124 H2O + Glycogen (n=1500 repeat units) (glc alpha 1,4/6 glc) → 750 D-Glucose + 375 Maltose in the extracellular space. Glycogen hydrolysis by samylases, encoded by WP_028596875.1.

Glutathione metabolism
- 2 Reduced glutathione + Hydrogen peroxide → Oxidized glutathione + 2 H2O in the cytosol. Glutathione peridoxase (EC 1.11.1.9), encoded by WP_028596972.1 or WP_028598916.1.

Fatty acid elongation
- Acetyl-CoA + 20 H+ + 7 Malonyl-CoA + 14 NADPH → 7 CO2 + 8 CoA + 6 H2O + Hexadecanoate (n-C16:0) + 14 NADP+ in the cytosol. B-ketoacyl synthetase (palmitate, n-C16:0) (EC 2.3.1.85), encoded by WP_028597462.1 and WP_028597465.1.

Channel-type facilitator
- Potassium [cytosol] + H+ [extracellular space] → H+ [cytosol] + Potassium [extracellular space]. Potassium transport out via proton antiport, encoded by WP_028597329.1 or WP_028597330.1 or WP_028597332.1 or WP_028597333.1 or WP_028597334.1.

Laminarine Metabolism
- 14 H2O + Laminarin (n=30 repeat units, beta -1,3 glc) → 15 Laminaribiose in the extracellular space. Laminarinase (extracellular), encoded by WP_084136496.1.

Inositol phosphate metabolism
- D-Glucose 6-phosphate → 1D-myo-Inositol 1-phosphate in the cytosol. Myo Inositol 1 phosphate synthase (EC 5.5.1.4), no gene assigned.

1 2 Propanediol Catabolism
- CoA + NAD+ + Propanal ⇌ H+ + NADH + Propanoyl-CoA in the cytosol. Methylmalonate-semialdehyde dehydrogenase (propanol) (EC 1.2.1.87), encoded by WP_043110867.1.

Inositol Metabolism
- CoA + Malonate semialdehyde + NAD+ → Acetyl-CoA + CO2 + NADH in the cytosol. Methylmalonate-semialdehyde dehydrogenase (malonic semialdehyde) (EC 1.2.1.27), encoded by WP_043110867.1.

Wood Ljungadhl Pathway
- H+ + 5,10-Methylenetetrahydrofolate + 2 NADH + Ferredoxin (oxidized form 4:2) ⇌ 5-Methyltetrahydrofolate + 2 NAD+ + Ferredoxin (reduced form 4:2) in the cytosol. 5,10-methylenetetrahydrofolate reductase (Ferredoxin) Electron bifurcating, no gene assigned.

Nicotinate and nicotinamide metabolism
- H+ + Nicotinate + 5-Phospho-alpha-D-ribose 1-diphosphate → Nicotinate D-ribonucleotide + Diphosphate in the cytosol. NAPRTase (EC 2.4.2.11), encoded by WP_028598328.1.

Biomass and maintenance functions
- ATP + H2O → ADP + H+ + Phosphate in the cytosol. Nucleoside-triphosphatase (ATP) (EC 3.6.4.9), encoded by WP_028596890.1 or WP_028597098.1 or WP_028598297.1.
- ATP + H2O → ADP + H+ + Phosphate in the cytosol. ATP maintenance requirement (EC 3.6.1.15, 3.6.1.3, 3.6.1.5), spontaneous (no gene).

Nitrite metabolism
- Nitrate + Reduced thioredoxin → H2O + Nitrite + Oxidized thioredoxin in the cytosol. NTRARz, encoded by WP_028599929.1.

Photorespiration/Glyoxylate Degredation
- H+ + Oxalate → CO2 + Formate in the cytosol. Oxalate decarboxylase (EC 4.1.1.2), encoded by WP_028599565.1.

Respiration
- ATP + Diphosphate → ADP + Inorganic triphosphate in the cytosol. Polyphosphate kinase, encoded by WP_028597964.1 or WP_028599088.1.
- ATP + Phosphate → ADP + Diphosphate in the cytosol. Polyphosphate kinase, encoded by WP_028597964.1.

Alternate Carbon source
- H2O + Raffinose → D-Fructose + Melibiose in the periplasm. Raffinose hydrolase (EC 3.2.1.26), no gene assigned.

PEP-dependent transporter
- Phosphoenolpyruvate [cytosol] + D-Sorbitol [extracellular space] → Pyruvate [cytosol] + D-Sorbitol 6-phosphate [cytosol]. D-sorbitol transport via PEP:Pyr PTS, no gene assigned.

SUCC transport
- ATP [cytosol] + H2O [cytosol] + Succinate [extracellular space] → ADP [cytosol] + H+ [cytosol] + Phosphate [cytosol] + Succinate [cytosol]. Succinate transport via ABC system, encoded by WP_028598637.1.

Lipopolysaccharide biosynthesis
- DTDP-L-rhamnose + NADP+ ⇌ DTDP-4-dehydro-6-deoxy-L-mannose + H+ + NADPH in the cytosol. DTDP-4-dehydrorhamnose reductase (EC 1.1.1.133), encoded by WP_028598925.1.

Cofactor and Prosthetic Group Metabolism
- Hydrogen peroxide + Reduced thioredoxin → 2 H2O + Oxidized thioredoxin in the cytosol. Hydrogen peroxide reductase (thioredoxin) (EC 1.11.1.16), encoded by WP_028598667.1 and WP_028599517.1.

Glycine, serine, alanine, and threonine metabolism
- L-Allo-threonine → Acetaldehyde + Glycine in the cytosol. L-allo-Threonine Aldolase (EC 4.1.2.5), encoded by WP_028598162.1.
- L-Threonine → Acetaldehyde + Glycine in the cytosol. Threonine aldolase (EC 4.1.2.5), encoded by WP_028598162.1.

Tryptophan metabolism
- 2-Oxoglutarate + L-Tryptophan ⇌ L-Glutamate + Indolepyruvate in the cytosol. Tryptophan transaminase (EC 2.6.1.27), encoded by WP_028599713.1 or WP_028599882.1 or WP_028600684.1 or WP_084136877.1.

Aminosugar metabolism
- H2O + UDP-N-acetyl-D-glucosamine → N-Acetyl-D-mannosamine + H+ + UDP in the cytosol. UDP-N-acetyl-D-glucosamine 2-epimerase (Hydrolysis) (EC 5.1.3.7), encoded by WP_028597752.1 or WP_028598962.1.

UREA CYCLE
- 2 H+ + H2O + Urea → CO2 + 2 Ammonium in the cytosol. Urease (EC 3.5.1.5), encoded by WP_028597570.1 and WP_028597571.1 and WP_028597572.1.